Subunit: KIR2DS2
Organism: Homo sapiens

Predicted complexes listed under this subunit:
KIR2DS2, KIR2DS1 [hu.MAP3]